Valine, leucine and isoleucine biosynthesis - Limosilactobacillus panis
KEGG pathway lpas00290
Organism: Limosilactobacillus panis (Prokaryotes > Bacteria > Bacilli > Limosilactobacillus)
The steps and any description are KEGG's general ones. This genome's genes are matched to them by orthology.
Class: Metabolism > Amino acid metabolism

Reactions
Pyruvate => (S)-2-Acetolactate. (S)-2-Acetolactate + CO2 <=> 2 Pyruvate (R00226, EC 2.2.1.6). Catalysed by acetolactate synthase I/II/III large subunit: alsS (KZE55_00965).
2-Oxobutanoate => (S)-2-Aceto-2-hydroxybutanoate. Pyruvate + 2-Oxobutanoate <=> (S)-2-Aceto-2-hydroxybutanoate + CO2 (R08648, EC 2.2.1.6). Catalysed by acetolactate synthase I/II/III large subunit: alsS.
